# Streptomycin biosynthesis - Pseudoduganella flava
KEGG pathway mfla00521
Organism: Pseudoduganella flava (Prokaryotes > Bacteria > Betaproteobacteria > Pseudoduganella)
Projected from a reference pathway through KEGG orthologs, so not all of it need apply to this organism.
Class: Metabolism > Biosynthesis of other secondary metabolites

Streptomycin is an aminocyclitol-aminoglycoside antibiotic produced by Streptomyces griseus. Streptomycin consists of aminocyclitol (streptidine), 6-deoxyhexose (streptose), and N-methyl-L-glucosamine moieties, which are formed by independent biosynthetic pathways. All of the moieties are derived from D-glucose. The streptidine moiety is synthesized via myo-inositol, which is then oxidized at C-1 and transaminated to give scyllo-inosamine. After phosphorylation, the compound is transamidinated by arginine. The same procedure is repeated at the C-3 position. The streptose moiety is made from D-glucose via a dTDP-glucose pathway. The exact biosynthetic route for the N-methyl-L-glucosamine moiety is unknown, though the biosynthetic gene cluster have been proposed.

[dTDP-L-Rha biosynthesis, Glc-1P => dTDP-L-Rha (module M00793, complete in this genome)]
Step 1: D-Glucose 1-phosphate => dTDP-glucose. dTTP + D-Glucose 1-phosphate <=> Diphosphate + dTDP-glucose (R02328, EC 2.7.7.24). Catalysed by glucose-1-phosphate thymidylyltransferase: rfbA (GO485_11785).
Step 2: dTDP-glucose => dTDP-4-oxo-6-deoxy-D-glucose. dTDP-glucose <=> dTDP-4-oxo-6-deoxy-D-glucose + H2O (R06513, EC 4.2.1.46). Catalysed by dTDP-glucose 4,6-dehydratase: rfbB (GO485_11790).
Step 3: dTDP-4-oxo-6-deoxy-D-glucose <=> dTDP-4-dehydro-beta-L-rhamnose (R06514, EC 5.1.3.13). Catalysed by dTDP-4-dehydrorhamnose 3,5-epimerase: rfbC (GO485_11780).
Step 4: dTDP-4-dehydro-beta-L-rhamnose => dTDP-L-rhamnose. dTDP-L-rhamnose + NADP+ <=> dTDP-4-dehydro-beta-L-rhamnose + NADPH + H+ (R02777, EC 1.1.1.133). Catalysed by dTDP-4-dehydrorhamnose reductase: rfbD (GO485_11775), GO485_14675.

[Further reactions]
* D-Glucose 1-phosphate <=> D-Glucose 6-phosphate (R08639, EC 5.4.2.2). Catalysed by phosphoglucomutase: GO485_10480; phosphomannomutase / phosphoglucomutase: GO485_11760.
* 1D-myo-Inositol 3-phosphate => myo-Inositol. 1D-myo-Inositol 3-phosphate + H2O <=> myo-Inositol + Orthophosphate (R01187, EC 3.1.3.25). Catalysed by myo-inositol-1(or 4)-monophosphatase: GO485_25300.
* D-Glucose => D-Glucose 6-phosphate. ATP + D-Glucose <=> ADP + D-Glucose 6-phosphate (R00299, EC 2.7.1.2). Catalysed by glucokinase: GO485_10425, GO485_22060.

[Compounds on the reference map, across all species]
D-Glucose; D-Glucose 6-phosphate; D-Glucose 1-phosphate; myo-Inositol; Streptomycin; dTDP-4-dehydro-beta-L-rhamnose; 2,4,6/3,5-Pentahydroxycyclohexanone; dTDP-glucose; Streptidine 6-phosphate; Streptomycin 6-phosphate; 1-Amino-1-deoxy-scyllo-inositol; Dihydrostreptomycin 6-phosphate; 1-Amino-1-deoxy-scyllo-inositol 4-phosphate; 1-Guanidino-1-deoxy-scyllo-inositol 4-phosphate; 1D-1-Guanidino-3-amino-1,3-dideoxy-scyllo-inositol; dTDP-L-rhamnose; dTDP-L-dihydrostreptose; 1D-myo-Inositol 3-phosphate; 1-Guanidino-1-deoxy-scyllo-inositol; 1D-1-Guanidino-1-deoxy-3-dehydro-scyllo-inositol; O-(1->4)-alpha-L-Dihydrostreptosyl-streptidine 6-phosphate; NDP-N-methyl-L-glucosamine; N1-Amidinostreptamine 6-phosphate; dTDP-4-oxo-6-deoxy-D-glucose

[Modules complete in this genome]
* dTDP-L-Rha biosynthesis, Glc-1P => dTDP-L-Rha (M00793)

[Related pathways]
* Polyketide sugar unit biosynthesis
